S-adenosylmethioninamine biosynthesis in Enterobacter cloacae subsp. cloacae ATCC 13047

Class: Amine and polyamine biosynthesis. Proteins placed by automatic annotation (unreviewed entries).

Sub-pathway: S-adenosylmethioninamine from S-adenosyl-L-methionine
Step 1 of 1: adenosylmethionine decarboxylase (EC 4.1.1.50). Genes: speD (ECL_00925, A0A0H3CF63)
  S-adenosyl-L-methionine + H(+) = S-adenosyl 3-(methylsulfanyl)propylamine + CO2 [RHEA:15981]
